Tricarboxylic acid cycle in Hymenobacter arizonensis

Class: Carbohydrate metabolism. Proteins placed by automatic annotation (unreviewed entries).

Sub-pathway: (S)-malate from fumarate
Step 1 of 1: fumarate hydratase (EC 4.2.1.2). Genes: fumC (SAMN04515668_1717, A0A1I5X951)
  (S)-malate = fumarate + H2O [RHEA:12460]

Sub-pathway: oxaloacetate from (S)-malate (quinone route)
Step 1 of 1: malate dehydrogenase (quinone) (EC 1.1.5.4). Genes: mqo (SAMN04515668_1060, A0A1I5UT33)
  (S)-malate + a quinone = a quinol + oxaloacetate [RHEA:46012]

Sub-pathway: isocitrate from oxaloacetate
Step 1 of 2: citrate synthase (unknown stereospecificity) (EC 2.3.3.16); citrate (Si)-synthase (EC 2.3.3.1). Genes: SAMN04515668_0603 (A0A1I5TV38)
  oxaloacetate + acetyl-CoA + H2O = citrate + CoA + H(+) [RHEA:16845]
Step 2 of 2: aconitate hydratase (EC 4.2.1.3). Genes: SAMN04515668_2862 (A0A1I5Z9Y4)
  citrate = D-threo-isocitrate [RHEA:10336]

Sub-pathway: succinate from succinyl-CoA (ligase route)
Step 1 of 1: succinate--CoA ligase (ADP-forming) (EC 6.2.1.5); succinate--CoA ligase (GDP-forming) (EC 6.2.1.4). Genes: sucC (SAMN04515668_2916, A0A1I5ZBS9), sucD (SAMN04515668_3145, A0A1I5ZR36)
  succinate + ATP + CoA = succinyl-CoA + ADP + phosphate [RHEA:17661]
  GTP + succinate + CoA = succinyl-CoA + GDP + phosphate [RHEA:22120]
